Organism: Patiriisocius marinistellae. Proteins placed by automatic annotation (unreviewed entries).

Sub-pathway: L-tryptophan from chorismate
Step 2 of 5: anthranilate phosphoribosyltransferase (EC 2.4.2.18). Genes: trpD (ULMS_27840, A0A5J4G366)
  N-(5-phospho-beta-D-ribosyl)anthranilate + diphosphate = 5-phospho-alpha-D-ribose 1-diphosphate + anthranilate [RHEA:11768]
Step 3 of 5: phosphoribosylanthranilate isomerase (EC 5.3.1.24). Genes: trpF (ULMS_27820, A0A5J4G123)
  N-(5-phospho-beta-D-ribosyl)anthranilate = 1-(2-carboxyphenylamino)-1-deoxy-D-ribulose 5-phosphate [RHEA:21540]
Step 4 of 5: indole-3-glycerol-phosphate synthase (EC 4.1.1.48). Genes: trpC (ULMS_27830, A0A5J4G3C7)
  1-(2-carboxyphenylamino)-1-deoxy-D-ribulose 5-phosphate + H(+) = (1S,2R)-1-C-(indol-3-yl)glycerol 3-phosphate + CO2 + H2O [RHEA:23476]
Step 5 of 5: tryptophan synthase (EC 4.2.1.20). Genes: trpB (ULMS_27810, A0A5J4FYW3), trpA (ULMS_27800, A0A5J4G0Z7)
  (1S,2R)-1-C-(indol-3-yl)glycerol 3-phosphate + L-serine = D-glyceraldehyde 3-phosphate + L-tryptophan + H2O [RHEA:10532]

Pathway: L-tryptophan biosynthesis (amino-acid biosynthesis) in Patiriisocius marinistellae.
